Organism: Gordonia oryzae. Proteins placed by automatic annotation (unreviewed entries).

Sub-pathway: glycine from L-serine
Step 1 of 1: glycine hydroxymethyltransferase (EC 2.1.2.1). Genes: glyA (EF294_05385, A0A3N4HFF7)
  (6R)-5,10-methylene-5,6,7,8-tetrahydrofolate + glycine + H2O = (6S)-5,6,7,8-tetrahydrofolate + L-serine [RHEA:15481]

Pathway: glycine biosynthesis (amino-acid biosynthesis) in Gordonia oryzae.
